A KEGG organism pathway
Organism: Dalotia coriaria (greenhouse rove beetle) (Eukaryotes > Animals > Insects > Coleoptera)
Derived from the reference map by orthology, which does not show that the pathway is active here.
Only part of this genome's gene assignments is listed here.

Reactions
Phosphatidylcholine <=> Arachidonate. Phosphatidylcholine + H2O <=> 1-Acyl-sn-glycero-3-phosphocholine + Arachidonate (R01317, EC 3.1.1.4). Catalysed by calcium-independent phospholipase A2: iPLA2-VIA (135793410).
Prostaglandin H2 <=> Prostaglandin D2 (R02266, EC 5.3.99.2). Catalysed by prostaglandin-H2 D-isomerase / glutathione transferase: 135793910, 135802233.
Leukotriene A4 => Leukotriene B4. Leukotriene A4 + H2O <=> Leukotriene B4 (R03057, EC 3.3.2.6). Catalysed by leukotriene-A4 hydrolase: 135798181.

This pathway is Arachidonic acid metabolism - Dalotia coriaria (greenhouse rove beetle).
KEGG pathway dcor00590
Class: Metabolism > Lipid metabolism
